Path2Models BMID000000142062: Pyrimidine metabolism
Organism: Xanthomonas axonopodis Xac29-1
45 reactions and 39 genes.
The model assigns no subsystems; reactions are grouped by the KEGG pathway of their KEGG reaction, so a group may be only a fragment of its pathway. Arrows are two-way because the pipeline did not curate directions.

- UDP + ADP <-> ATP + UMP(2-) in the intracellular. ATP:UMP phosphotransferase (EC 2.7.4.14, 2.7.4.22, 2.7.4.25, 2.7.4.4), encoded by XAC29_07165 or XAC29_11655.
- uracil + 5-phosphoribosyl diphosphate <-> diphosphate(3-) + UMP(2-) in the intracellular. UMP:diphosphate phospho-alpha-D-ribosyltransferase (EC 2.4.2.9), encoded by XAC29_12815.
- orotate + 5-phosphoribosyl diphosphate <-> diphosphate(3-) + orotidine 5'-phosphate(3-) in the intracellular. Orotidine-5'-phosphate:diphosphate phospho-alpha-D-ribosyl-transferase (EC 2.4.2.10), encoded by XAC29_19800.
- H(+) + orotidine 5'-phosphate(3-) <-> CO(2) + UMP(2-) in the intracellular. orotidine-5'-phosphate carboxy-lyase (UMP-forming) (EC 4.1.1.23), encoded by XAC29_21565.
- H2O + UMP(2-) <-> uridine + phosphate in the intracellular. Uridine 5'-monophosphate phosphohydrolase (EC 3.1.3.1, 3.1.3.2, 3.1.3.25, 3.1.3.31, 3.1.3.5, 3.1.4.16), encoded by XAC29_08040 or XAC29_08690.
- H2O + UDP-D-glucose(2-) <-> 2 H(+) + UMP(2-) + alpha-D-glucose 1-phosphate(2-) in the intracellular. UDP-glucose glucophosphohydrolase (EC 3.6.1.45, 3.6.1.8, 3.6.1.9), encoded by XAC29_15590.
- H(+) + diphosphate(3-) + UMP(2-) <-> UTP (3-) + H2O in the intracellular. Uridine triphosphate pyrophosphohydrolase (EC 3.1.3.31, 3.1.4.1, 3.6.1.19, 3.6.1.23, 3.6.1.8, 3.6.1.9), encoded by XAC29_15590 or XAC29_17315.
- diphosphate(3-) + A 3'-phosphopolynucleotide <-> UTP (3-) + A 3'-phosphopolynucleotide in the intracellular. UTP:RNA uridylyltransferase (EC 2.7.7.48, 2.7.7.52, 2.7.7.6), encoded by XAC29_04880 or XAC29_04885 or XAC29_05035 or XAC29_17290.
- UDP + A 3'-phosphopolynucleotide <-> A 3'-phosphopolynucleotide + phosphate in the intracellular. polyribonucleotide:phosphate uridylyltransferase (EC 2.7.7.8), encoded by XAC29_13670.
- A 3'-phosphopolynucleotide + CTP(3-) <-> diphosphate(3-) + A 3'-phosphopolynucleotide in the intracellular. CTP:RNA cytidylyltransferase (DNA-directed) (EC 2.7.7.48, 2.7.7.6), encoded by XAC29_04880 or XAC29_04885 or XAC29_05035 or XAC29_17290.
- CDP + A 3'-phosphopolynucleotide <-> A 3'-phosphopolynucleotide + phosphate in the intracellular. polyribonucleotide:phosphate cytidylyltransferase (EC 2.7.7.8), encoded by XAC29_13670.
- diphosphate(3-) + DNA <-> dCTP(3-) + DNA in the intracellular. Deoxycytidine triphosphate:DNA deoxynucleotidyltransferase (DNA-directed) (EC 2.7.7.7), encoded by XAC29_00010 or XAC29_05490 or XAC29_05575 or XAC29_05690 or XAC29_07100 or XAC29_14175 or XAC29_18115 or XAC29_20705.
- H(+) + ATP + dCDP <-> dCTP(3-) + ADP in the intracellular. ATP:dCDP phosphotransferase (EC 2.7.4.6), encoded by XAC29_10205.
- H(+) + H2O + dCTP(3-) <-> NH4(+) + dUTP(3-) in the intracellular. dCTP aminohydrolase (EC 3.5.4.13, 3.5.4.14), encoded by XAC29_13970.
- H2O + dUTP(3-) <-> H(+) + diphosphate(3-) + dUMP in the intracellular. dUTP nucleotidohydrolase (EC 3.6.1.19, 3.6.1.23), encoded by XAC29_19850 or XAC29_17315.
- dUDP + ADP <-> dUMP + ATP in the intracellular. ATP:dUMP phosphotransferase (EC 2.7.4.14, 2.7.4.22, 2.7.4.25, 2.7.4.4, 2.7.4.9, 2.7.4.-), encoded by XAC29_20230.
- H(+) + dUMP + ADP <-> ATP + 2'-deoxyuridine in the intracellular. ATP:deoxyuridine 5'-phosphotransferase (EC 2.7.1.21, 2.7.1.76), encoded by XAC29_21595.
- (6R)-5,10-methylenetetrahydrofolate + dUMP <-> dTMP + dihydrofolate(2-) in the intracellular. 5,10-Methylenetetrahydrofolate:dUMP C-methyltransferase (EC 2.1.1.45), encoded by XAC29_04290.
- dTDP + ADP <-> dTMP + ATP in the intracellular. ATP:dTMP phosphotransferase (EC 2.7.4.12, 2.7.4.9), encoded by XAC29_20230.
- H2O + dTMP <-> thymidine + phosphate in the intracellular. Thymidylate 5'-phosphohydrolase (EC 3.1.3.35, 3.1.3.5), encoded by XAC29_08040 or XAC29_08690.
- H(+) + dTMP + ADP <-> ATP + thymidine in the intracellular. ATP:thymidine 5'-phosphotransferase (EC 2.7.1.21), encoded by XAC29_21595.
- diphosphate(3-) + DNA <-> dTTP(3-) + DNA in the intracellular. deoxythymidine triphosphate:DNA deoxynucleotidyltransferase (DNA-directed) (EC 2.7.7.7), encoded by XAC29_00010 or XAC29_05490 or XAC29_05575 or XAC29_05690 or XAC29_07100 or XAC29_14175 or XAC29_18115 or XAC29_20705.
- H(+) + dTDP + ATP <-> dTTP(3-) + ADP in the intracellular. ATP:dTDP phosphotransferase (EC 2.7.4.6), encoded by XAC29_10205.
- H2O + CTP(3-) <-> H(+) + diphosphate(3-) + CMP in the intracellular. CTP diphosphohydrolase (diphosphate-forming) (EC 3.6.1.-, 3.6.1.19, 3.6.1.8), encoded by XAC29_15590.
- H(+) + ATP + dUDP <-> dUTP(3-) + ADP in the intracellular. ATP:dUDP phosphotransferase (EC 2.7.4.6), encoded by XAC29_10205.
- H(+) + H2O + CTP(3-) <-> UTP (3-) + NH4(+) in the intracellular. CTP aminohydrolase (EC 3.5.4.13), encoded by XAC29_13970.
- 2 H(+) + CTP(3-) + ADP + phosphate <-> UTP (3-) + NH4(+) + ATP in the intracellular. UTP:ammonia ligase (ADP-forming) (EC 6.3.4.2), encoded by XAC29_08650.
- H(+) + UDP + ATP <-> UTP (3-) + ADP in the intracellular. ATP:UDP phosphotransferase (EC 2.7.4.6), encoded by XAC29_10205.
- 2 H(+) + CTP(3-) + ADP + L-glutamate + phosphate <-> UTP (3-) + H2O + ATP + L-glutamine zwitterion in the intracellular. UTP:L-glutamine amido-ligase (ADP-forming) (EC 6.3.4.2), encoded by XAC29_08650.
- H2O + 2 ATP + L-glutamine zwitterion + bicarbonate <-> 2 H(+) + carbamoyl phosphate(2-) + 2 ADP + L-glutamate + phosphate in the intracellular. hydrogen-carbonate:L-glutamine amido-ligase (ADP-forming, carbamate-phosphorylating) (EC 6.3.5.5), encoded by XAC29_09380 or XAC29_09390.
- H(+) + N-carbamoyl-L-aspartate(2-) + phosphate <-> carbamoyl phosphate(2-) + L-aspartate(1-) in the intracellular. carbamoyl-phosphate:L-aspartate carbamoyltransferase (EC 2.1.3.2), encoded by XAC29_14825.
- orotate + succinate(2-) <-> (S)-dihydroorotate + fumarate(2-) in the intracellular. (S)-dihydroorotate:fumarate oxidoreductase (EC 1.3.98.1), encoded by XAC29_09070.
- H2O + (S)-dihydroorotate <-> H(+) + N-carbamoyl-L-aspartate(2-) in the intracellular. (S)-dihydroorotate amidohydrolase (EC 3.5.2.3), encoded by XAC29_11960.
- orotate + a quinol <-> a quinone + (S)-dihydroorotate in the intracellular. (S)-dihydroorotate:quinone oxidoreductase (EC 1.3.5.2), encoded by XAC29_09070.
- H(+) + NADH(2-) + orotate <-> (S)-dihydroorotate + NAD(+) in the intracellular. (S)-dihydroorotate:NAD+ oxidoreductase (EC 1.3.1.14, 1.3.3.2, 1.3.99.11), encoded by XAC29_09070.
- H(+) + CDP + ATP <-> CTP(3-) + ADP in the intracellular. ATP:CDP phosphotransferase (EC 2.7.4.3, 2.7.4.6), encoded by XAC29_10205.
- CDP + ADP <-> ATP + CMP in the intracellular. ATP:CMP phosphotransferase (EC 2.7.4.14, 2.7.4.25, 2.7.4.3), encoded by XAC29_11655.
- H2O + CMP <-> cytidine + phosphate in the intracellular. Cytidine-5'-monophosphate phosphohydrolase (EC 3.1.3.1, 3.1.3.2, 3.1.3.5), encoded by XAC29_08040 or XAC29_08690.
- H(+) + 3-oxopropanoate + NADPH <-> NADP(+) + 3-hydroxypropanoate in the intracellular. 3-hydroxypropionate:NADP+ oxidoreductase (EC 1.1.1.-, 1.1.1.298), encoded by XAC29_02825.
- H(+) + thioredoxin disulfide + NADPH <-> thioredoxin + NADP(+) in the intracellular. NADPH:oxidized-thioredoxin oxidoreductase (EC 1.6.4.5, 1.8.1.9), encoded by XAC29_05935 or XAC29_10150.
- thioredoxin + UDP <-> thioredoxin disulfide + H2O + dUDP in the intracellular. 2'-Deoxyuridine 5'-diphosphate:oxidized-thioredoxin 2'-oxidoreductase (EC 1.17.4.1), encoded by XAC29_20520 or XAC29_20525.
- thioredoxin + CDP <-> thioredoxin disulfide + H2O + dCDP in the intracellular. 2'-Deoxycytidine diphosphate:oxidized-thioredoxin 2'-oxidoreductase (EC 1.17.4.1), encoded by XAC29_20520 or XAC29_20525.
- dCDP + ADP <-> dCMP(2-) + ATP in the intracellular. ATP:dCMP phosphotransferase (EC 2.7.4.14, 2.7.4.25, 2.7.4.-), encoded by XAC29_11655.
- H2O + dCMP(2-) <-> 2'-deoxycytidine + phosphate in the intracellular. 2'-Deoxycytidine 5'-monophosphate phosphohydrolase (EC 3.1.3.-, 3.1.3.5), encoded by XAC29_08040 or XAC29_08690.
- H2O + dCDP <-> H(+) + dCMP(2-) + phosphate in the intracellular. dCDP nucleotidohydrolase (EC 3.6.1.12, 3.6.1.15, 3.6.1.19, 3.6.1.6, 3.6.1.9), encoded by XAC29_11655.

Genes: XAC29_20520, XAC29_20525, XAC29_07165, XAC29_11655, XAC29_09380, XAC29_09390, XAC29_14825, XAC29_11960, XAC29_09070, XAC29_19800, XAC29_13670, XAC29_04880, XAC29_04885, XAC29_05035, XAC29_17290, XAC29_10205, XAC29_13970, XAC29_08650, XAC29_12815, XAC29_08040, XAC29_08690, XAC29_05935, XAC29_10150, XAC29_00010, XAC29_05490, XAC29_05575, XAC29_05690, XAC29_07100, XAC29_14175, XAC29_18115, XAC29_20705, XAC29_19850, XAC29_17315, XAC29_20230, XAC29_21595, XAC29_04290, XAC29_21565, XAC29_15590, XAC29_02825